# Ubiquinone and other terpenoid-quinone biosynthesis - Corynebacterium hindlerae
KEGG pathway chin00130
Organism: Corynebacterium hindlerae (Prokaryotes > Bacteria > Actinomycetota > Corynebacterium)
Genes are placed on KEGG's reference pathway by orthology. The organism may not use every step.
Class: Metabolism > Metabolism of cofactors and vitamins

Ubiquinone (UQ), also called coenzyme Q, and plastoquinone (PQ) are electron carriers in oxidative phosphorylation and photosynthesis, respectively. The quinoid nucleus of ubiquinone is derived from the shikimate pathway; 4-hydroxybenzoate is directly formed from chorismate in bacteria, while it can be formed from either chorismate or tyrosine in yeast. The following biosynthesis of terpenoid moiety involves reactions of prenylation, decarboxylation, and three hydroxylations alternating with three methylations. The order of these reactions are somewhat different between bacteria and yeast. Phylloquinone (vitamin K1), menaquinone (vitamin K2), and tocopherol (vitamin E) are fat-soluble vitamins. Phylloquinone is a compound present in all photosynthetic plants serving as a cofactor for photosystem I-mediated electron transport. Menaquinone is an obligatory component of the electron-transfer pathway in bacteria.

Menaquinone biosynthesis, chorismate (+ polyprenyl-PP) => menaquinol (module M00116, partly present)
1. Chorismate <=> Isochorismate (R01717, EC 5.4.4.2). Catalysed by isochorismate synthase: J5O04_01010, J5O04_09030.
2. Isochorismate => 2-Succinyl-5-enolpyruvyl-6-hydroxy-3-cyclohexene-1-carboxylate. Isochorismate + 2-Oxoglutarate <=> 2-Succinyl-5-enolpyruvyl-6-hydroxy-3-cyclohexene-1-carboxylate + CO2 (R08165, EC 2.2.1.9). Catalysed by 2-succinyl-5-enolpyruvyl-6-hydroxy-3-cyclohexene-1-carboxylate synthase: J5O04_03295.
3. 2-Succinyl-5-enolpyruvyl-6-hydroxy-3-cyclohexene-1-carboxylate => (1R,6R)-6-Hydroxy-2-succinylcyclohexa-2,4-diene-1-carboxylate. Reaction R08166. No gene is listed for this step.
4. (1R,6R)-6-Hydroxy-2-succinylcyclohexa-2,4-diene-1-carboxylate => 2-Succinylbenzoate. 2-Succinylbenzoate + H2O <=> (1R,6R)-6-Hydroxy-2-succinylcyclohexa-2,4-diene-1-carboxylate (R04031, EC 4.2.1.113). Catalysed by o-succinylbenzoate synthase: J5O04_03290.
5. 2-Succinylbenzoate => 2-Succinylbenzoyl-CoA. ATP + 2-Succinylbenzoate + CoA <=> AMP + Diphosphate + 2-Succinylbenzoyl-CoA (R04030, EC 6.2.1.26). Catalysed by o-succinylbenzoate---CoA ligase: menE (J5O04_03275).
6. 2-Succinylbenzoyl-CoA <=> 1,4-Dihydroxy-2-naphthoyl-CoA. 2-Succinylbenzoyl-CoA <=> 1,4-Dihydroxy-2-naphthoyl-CoA + H2O (R07263, EC 4.1.3.36). Catalysed by naphthoate synthase: J5O04_03285.
7. 1,4-Dihydroxy-2-naphthoyl-CoA => 1,4-Dihydroxy-2-naphthoate. Reaction R07262. No gene is listed for this step.
8. 1,4-Dihydroxy-2-naphthoate + all-trans-Polyprenyl diphosphate => Demethylmenaquinol. all-trans-Polyprenyl diphosphate + 1,4-Dihydroxy-2-naphthoate <=> Demethylmenaquinol + Diphosphate + CO2 (R10757, EC 2.5.1.74). Catalysed by 1,4-dihydroxy-2-naphthoate polyprenyltransferase: J5O04_03265.
9. Demethylmenaquinol => Menaquinol. Demethylmenaquinol + S-Adenosyl-L-methionine <=> Menaquinol + S-Adenosyl-L-homocysteine (R09736, EC 2.1.1.163). Catalysed by demethylmenaquinone methyltransferase / 2-methoxy-6-polyprenyl-1,4-benzoquinol methylase: J5O04_03310.

Further reactions
2-Methoxy-6-all-trans-polyprenyl-1,4-benzoquinol => 5-Methoxy-2-methyl-3-(all-trans-polyprenyl)benzene-1,4-diol. S-Adenosyl-L-methionine + 2-Methoxy-6-all-trans-polyprenyl-1,4-benzoquinol <=> S-Adenosyl-L-homocysteine + 5-Methoxy-2-methyl-3-(all-trans-polyprenyl)benzene-1,4-diol (R09737, EC 2.1.1.201). Catalysed by demethylmenaquinone methyltransferase / 2-methoxy-6-polyprenyl-1,4-benzoquinol methylase: J5O04_03310.
2-Polyprenyl-6-methoxy-1,4-benzoquinone + S-Adenosyl-L-methionine <=> 2-Polyprenyl-3-methyl-6-methoxy-1,4-benzoquinone + S-Adenosyl-L-homocysteine (R08774). Catalysed by demethylmenaquinone methyltransferase / 2-methoxy-6-polyprenyl-1,4-benzoquinol methylase: J5O04_03310.

Compounds on the reference map, across all species
L-Tyrosine; 4-Hydroxybenzoate; p-Coumaroyl-CoA; Chorismate; Geranyl diphosphate; Geranylgeranyl diphosphate; Ubiquinol; Ubiquinone; trans-Cinnamate; Homogentisate; 4-Coumarate; Menaquinone; Isochorismate; 3-(4-Hydroxyphenyl)pyruvate; Phylloquinone; alpha-Tocopherol; gamma-Tocopherol; 2-Succinylbenzoate; 4-Hydroxybenzoyl-CoA; 2-Succinylbenzoyl-CoA; Phylloquinol; 1,4-Dihydroxy-2-naphthoate; (R)-3-(4-Hydroxyphenyl)lactate; 4-(beta-D-Glucosyloxy)benzoate; all-trans-Nonaprenyl diphosphate; Phytyl diphosphate; 2-Polyprenylphenol; (1R,6R)-6-Hydroxy-2-succinylcyclohexa-2,4-diene-1-carboxylate; Menaquinol; all-trans-Polyprenyl diphosphate; 4-Hydroxy-3-polyprenylbenzoate; Vitamin K1 epoxide; Spirodilactone; Geranylhydroquinone; 2-Phytyl-1,4-naphthoquinone; delta-Tocopherol; beta-Tocopherol; alpha-Tocotrienol; beta-Tocotrienol; gamma-Tocotrienol; delta-Tocotrienol; 1,4-Dihydroxy-2-naphthoyl-CoA; 2-Methyl-6-phytylquinol; 2,3-Dimethyl-5-phytylquinol; 2-Succinyl-5-enolpyruvyl-6-hydroxy-3-cyclohexene-1-carboxylate; Plastoquinol-9; Futalosine; Dehypoxanthine futalosine; Cyclic dehypoxanthine futalosine; 1,4-Dihydroxy-6-naphthoate; Shikonin; 2-Polyprenyl-6-hydroxyphenol; 2-Polyprenyl-6-methoxyphenol; 3,4-Dihydroxy-5-polyprenylbenzoate; 3-Methoxy-4-hydroxy-5-polyprenylbenzoate; 2-Polyprenyl-3-methyl-6-methoxy-1,4-benzoquinone; 2-Polyprenyl-3-methyl-5-hydroxy-6-methoxy-1,4-benzoquinone; 2-Methyl-6-solanyl-1,4-benzoquinol; Geranyl-hydroxybenzoate; 3''-Hydroxy-geranylhydroquinone; Deoxyshikonin; Dihydroechinofuran; Dihydroshikonofuran; Demethylmenaquinol; 2-Methoxy-6-all-trans-polyprenyl-1,4-benzoquinol; 5-Methoxy-2-methyl-3-(all-trans-polyprenyl)benzene-1,4-diol; 2,3-Epoxymenaquinone; 6-Geranylgeranyl-2-methylbenzene-1,4-diol; 6-Geranylgeranyl-2,3-dimethylbenzene-1,4-diol; 3-[(1-Carboxyvinyl)oxy]benzoate; 6-Amino-6-deoxyfutalosine; Demethylphylloquinol; 3-Demethylubiquinol; 2-Carboxy-1,4-naphthoquinone

Related pathways
Oxidative phosphorylation; Phenylalanine, tyrosine and tryptophan biosynthesis; Terpenoid backbone biosynthesis
